Ribosome 30S subunit in Psychromicrobium lacuslunae IHBB 11108

Genome GCF_000950575.1 (Actinomycetota); 20 of 21 orthologous groups present.

- RpsA, Ribosomal protein S1 (COG0539): UM93_RS03705 (WP_045073724.1, 491 aa)
- RpsB, Ribosomal protein S2 (COG0052): UM93_RS01255 (WP_045073176.1, 302 aa)
- RpsC, Ribosomal protein S3 (COG0092): UM93_RS09685 (WP_045075257.1, 278 aa)
- RpsD, Ribosomal protein S4 or related protein (COG0522): UM93_RS04625 (WP_045073971.1, 208 aa)
- RpsE, Ribosomal protein S5 (COG0098): UM93_RS09605 (WP_045075235.1, 234 aa)
- RpsF, Ribosomal protein S6 (COG0360): UM93_RS13705 (WP_045076095.1, 101 aa)
- RpsG, Ribosomal protein S7 (COG0049): UM93_RS09770 (WP_045075287.1, 156 aa)
- RpsH, Ribosomal protein S8 (COG0096): UM93_RS09620 (WP_045075239.1, 132 aa)
- RpsI, Ribosomal protein S9 (COG0103): UM93_RS09460 (WP_045075205.1, 171 aa)
- RpsJ, Ribosomal protein S10 (COG0051): UM93_RS09720 (WP_003803825.1, 102 aa)
- RpsK, Ribosomal protein S11 (COG0100): UM93_RS09485 (WP_012245519.1, 133 aa)
- RpsL, Ribosomal protein S12 (COG0048): UM93_RS09775 (WP_045075289.1, 124 aa)
- RpsM, Ribosomal protein S13 (COG0099): UM93_RS09490 (WP_045075214.1, 125 aa)
- RpsN, Ribosomal protein S14 (COG0199): UM93_RS12030 (WP_045075826.1, 101 aa)
- RpsO, Ribosomal protein S15P/S13E (COG0184): UM93_RS01580 (WP_045073257.1, 89 aa)
- RpsP, Ribosomal protein S16 (COG0228): UM93_RS06260 (WP_045076986.1, 141 aa)
- RpsQ, Ribosomal protein S17 (COG0186): UM93_RS09670 (WP_045075251.1, 108 aa)
- RpsR, Ribosomal protein S18 (COG0238): UM93_RS13715 (WP_045076098.1, 80 aa)
- RpsS, Ribosomal protein S19 (COG0185): UM93_RS09695 (WP_045075261.1, 93 aa)
- RpsT, Ribosomal protein S20 (COG0268): UM93_RS04845 (WP_045074025.1, 87 aa)
Not found in this genome: RpsU (COG0828)
